A KEGG organism pathway
Organism: Pseudomonas tolaasii (Prokaryotes > Bacteria > other Gammaproteobacteria > Pseudomonas)
The steps and any description are KEGG's general ones. This genome's genes are matched to them by orthology.
Only part of this genome's gene assignments is listed here.

## Reactions
- sn-Glycerol 3-phosphate => 1-Acyl-sn-glycerol 3-phosphate. sn-Glycerol 3-phosphate + Acyl-CoA <=> 1-Acyl-sn-glycerol 3-phosphate + CoA (R00851, EC 2.3.1.15). Catalysed by glycerol-3-phosphate O-acyltransferase: plsB (I7845_06240).
- Glycerol => sn-Glycerol 3-phosphate. ATP + Glycerol <=> ADP + sn-Glycerol 3-phosphate (R00847, EC 2.7.1.30). Catalysed by glycerol kinase: glpK (I7845_05675).
- Acyl phosphate + sn-Glycerol 3-phosphate => 1-Acyl-sn-glycerol 3-phosphate. Acyl phosphate + sn-Glycerol 3-phosphate <=> 1-Acyl-sn-glycerol 3-phosphate + Orthophosphate (R12241, EC 2.3.1.275). Catalysed by acyl phosphate:glycerol-3-phosphate acyltransferase: plsY (I7845_26305).
- 1,2-Diacyl-sn-glycerol => Phosphatidate. ATP + 1,2-Diacyl-sn-glycerol <=> ADP + Phosphatidate (R02240, EC 2.7.1.107). Catalysed by diacylglycerol kinase (ATP): I7845_05990.
- Glycerone => Glycerone phosphate. Phosphoenolpyruvate + Glycerone <=> Pyruvate + Glycerone phosphate (R01012, EC 2.7.1.121). Catalysed by phosphoenolpyruvate---glycerone phosphotransferase subunit DhaL: dhaL (I7845_12425).
- D-Glyceraldehyde <=> D-Glycerate. D-Glyceraldehyde + NAD+ + H2O <=> D-Glycerate + NADH + H+ (R01752, EC 1.2.1.3). Catalysed by aldehyde dehydrogenase (NAD+): I7845_09515, I7845_13575.
- D-Glycerate => 2-Phospho-D-glycerate. D-Glycerate + ATP <=> 2-Phospho-D-glycerate + ADP (R08572, EC 2.7.1.165). Catalysed by glycerate 2-kinase: I7845_14305; glycerate 2-kinase: I7845_10225.
- Glycerol <=> D-Glyceraldehyde. Glycerol + NADP+ <=> D-Glyceraldehyde + NADPH + H+ (R01041, EC 1.1.1.2). Catalysed by alcohol dehydrogenase (NADP+): I7845_21815.
- Acyl-[acyl-carrier protein] => Acyl phosphate. Acyl-[acyl-carrier protein] + Orthophosphate <=> Acyl phosphate + Acyl-carrier protein (R12240, EC 2.3.1.274). Catalysed by phosphate acyltransferase: plsX (I7845_21955).

Name of this pathway: Glycerolipid metabolism - Pseudomonas tolaasii
KEGG pathway ptol00561
Class: Metabolism > Lipid metabolism
